Organism: Caenorhabditis tropicalis. Proteins placed by automatic annotation (unreviewed entries).

Other members. Genes: A0A1I7TU68

Pathway: fatty acid metabolism (lipid metabolism) in Caenorhabditis tropicalis.
